Smim24
Organism: Mus musculus (translated from human by orthology)
Evidence: text mining, prediction, high-throughput screens or automatic expansion of pathway diagrams; not curated as such by hand
Identifier: Q0VG18
Protein name: Small integral membrane protein 24

Text-mined or predicted regulation:
1. Egr1 (Early growth response protein 1) regulates transcription of Smim24 [PAZAR, DoRothEA confidence D; PMID 20690147]
2. Transcription factors without a cited paper, each regulates transcription of Smim24: Hnf4a [ARACNe-GTEx, PAZAR, DoRothEA confidence D]; Sox2 [PAZAR, DoRothEA confidence D]